External stimuli response > salinity > SOS (Salt Overly Sensitive) signalling pathway > SOS3-SOS2 signalling > calcium-dependent regulatory protein (SCaBP8/CBL10)
Triticum dicoccoides, MapMan bin assignment (PLAZA 5.0)

Identifier: 26.6.1.1.3
Parent bin: External stimuli response > salinity > SOS (Salt Overly Sensitive) signalling pathway > SOS3-SOS2 signalling

Genes assigned to this bin (1):
- TRIDC3AG031000
